AGORA2 Alloprevotella tannerae ATCC 51259: Cell wall biosynthesis
Organism: Alloprevotella tannerae ATCC 51259
30 reactions and 32 genes.

- CMP + 2 H+ + Plasmenylethanolamine <=> 1-Alkenyl-2-acylglycerol + CDP-ethanolamine(1-) in the cytosol. R07384, encoded by g.2651.peg.366 or g.2651.peg.3578.
- Ethanolamine => Acetaldehyde + Ammonium in the cytosol. Ethanolamine ammonia-lyase (EC 4.3.1.7), encoded by g.2651.peg.4478 or g.2651.peg.2077.
- Acetyl-CoA + D-Glucosamine 1-phosphate => N-Acetyl-D-glucosamine 1-phosphate + CoA + H+ in the cytosol. glucosamine-1-phosphate N-acetyltransferase (EC 2.3.1.157), no gene assigned.
- ATP + Ammonium + Undecaprenyl-diphospho-N-acetylmuramoyl-(N-acetylglucosamine)-L-alanyl-D-glutamyl-L-lysyl-D-alanyl-D-alanine => ADP + H+ + phosphate + Undecaprenyl-diphospho-N-acetylmuramoyl-(N-acetylglucosamine)-L-alanyl-D-glutaminyl-L-lysyl-D-alanyl-D-alanine in the cytosol. glutamine synthetase (uaaAgld) (EC 6.3.1.2), encoded by g.2651.peg.678 or g.2651.peg.1134.
- D-Glucosamine 1-phosphate <=> D-Glucosamine 6-phosphate in the cytosol. phosphoglucosamine mutase (EC 5.4.2.10), encoded by g.2651.peg.1548 or g.2651.peg.810.
- dTDP-4-dehydro-6-deoxy-alpha-D-glucose(2-) => dTDP-4-dehydro-6-deoxy-L-mannose(2-) in the cytosol. DTDP-4-Dehydrorhamnose 3, 5-Epimerase (EC 5.1.3.13), encoded by g.2651.peg.4615 or g.2651.peg.1024.
- Myristoyllipoteichoic acid (n=24), linked, unsubstituted + 24 UDP-N-acetyl-alpha-D-glucosamine(2-) <=> 24 H+ + Myristoyllipoteichoic acid (n=24), linked, N-acetyl-D-glucosamine + 24 UDP in the cytosol. myristoyl-lipoteichoic acid synthesis (n=24), linked, N-acetylglucosamine substituted (EC 2.7.8.-), encoded by g.2651.peg.584 or g.2651.peg.1514.
- Palmitoyllipoteichoic acid (n=24), linked, unsubstituted + 24 UDP-N-acetyl-alpha-D-glucosamine(2-) <=> 24 H+ + Palmitoyllipoteichoic acid (n=24), linked, N-acetyl-D-glucosamine + 24 UDP in the cytosol. palmitoyl-lipoteichoic acid synthesis (n=24), linked, N-acetylglucosamine substituted (EC 2.7.8.-), encoded by g.2651.peg.1514 or g.2651.peg.584.
- Stearoyllipoteichoic acid (n=24), linked, unsubstituted + 24 UDP-N-acetyl-alpha-D-glucosamine(2-) <=> 24 H+ + Stearoyllipoteichoic acid (n=24), linked, N-acetyl-D-glucosamine + 24 UDP in the cytosol. stearoyl-lipoteichoic acid synthesis (n=24), linked, N-acetylglucosamine substituted (EC 2.7.8.-), encoded by g.2651.peg.1514 or g.2651.peg.584.
- Anteisopentadecanoyllipoteichoic acid (n=24), linked, unsubstituted + 24 UDP-N-acetyl-alpha-D-glucosamine(2-) <=> Anteisopentadecanoyllipoteichoic acid (n=24), linked, N-acetyl-D-glucosamine + 24 H+ + 24 UDP in the cytosol. anteisopentadecanoyl-lipoteichoic acid synthesis (n=24), linked, N-acetylglucosamine substituted (EC 2.7.8.-), encoded by g.2651.peg.584 or g.2651.peg.1514.
- Anteisoheptadecanoyllipoteichoic acid (n=24), linked, unsubstituted + 24 UDP-N-acetyl-alpha-D-glucosamine(2-) <=> Anteisoheptadecanoyllipoteichoic acid (n=24), linked, N-acetyl-D-glucosamine + 24 H+ + 24 UDP in the cytosol. anteisoheptadecanoyl-lipoteichoic acid synthesis (n=24), linked, N-acetylglucosamine substituted (EC 2.7.8.-), encoded by g.2651.peg.584 or g.2651.peg.1514.
- Isotetradecanoyllipoteichoic acid (n=24), linked, unsubstituted + 24 UDP-N-acetyl-alpha-D-glucosamine(2-) <=> 24 H+ + Isotetradecanoyllipoteichoic acid (n=24), linked, N-acetyl-D-glucosamine + 24 UDP in the cytosol. isotetradecanoyl-lipoteichoic acid synthesis (n=24), linked, N-acetylglucosamine substituted (EC 2.7.8.-), encoded by g.2651.peg.1514 or g.2651.peg.584.
- Isopentadecanoyllipoteichoic acid (n=24), linked, unsubstituted + 24 UDP-N-acetyl-alpha-D-glucosamine(2-) <=> 24 H+ + Isopentadecanoyllipoteichoic acid (n=24), linked, N-acetyl-D-glucosamine + 24 UDP in the cytosol. isopentadecanoyl-lipoteichoic acid synthesis (n=24), linked, N-acetylglucosamine substituted (EC 2.7.8.-), encoded by g.2651.peg.1514 or g.2651.peg.584.
- Isohexadecanoyllipoteichoic acid (n=24), linked, unsubstituted + 24 UDP-N-acetyl-alpha-D-glucosamine(2-) <=> 24 H+ + Isohexadecanoyllipoteichoic acid (n=24), linked, N-acetyl-D-glucosamine + 24 UDP in the cytosol. isohexadecanoyl-lipoteichoic acid synthesis (n=24), linked, N-acetylglucosamine substituted (EC 2.7.8.-), encoded by g.2651.peg.584 or g.2651.peg.1514.
- Isoheptadecanoyllipoteichoic acid (n=24), linked, unsubstituted + 24 UDP-N-acetyl-alpha-D-glucosamine(2-) <=> 24 H+ + Isoheptadecanoyllipoteichoic acid (n=24), linked, N-acetyl-D-glucosamine + 24 UDP in the cytosol. isoheptadecanoyl-lipoteichoic acid synthesis (n=24), linked, N-acetylglucosamine substituted (EC 2.7.8.-), encoded by g.2651.peg.1514 or g.2651.peg.584.
- H+ + NADPH + UDP-N-acetyl-3-O-(1-carboxyvinyl)-D-glucosamine => NADP+ + UDP-N-acetylmuramate in the cytosol. UDP-N-acetylenolpyruvoylglucosamine reductase (EC 1.1.1.158), encoded by g.2651.peg.1151 or g.2651.peg.3906.
- L-alanine + ATP + UDP-N-acetylmuramate => ADP + H+ + phosphate + UDP-N-acetylmuramoyl-L-alanine in the cytosol. UDP-N-acetylmuramoyl-L-alanine synthetase (EC 6.3.2.8), encoded by g.2651.peg.1549 or g.2651.peg.464.
- ATP + D-Glutamate + UDP-N-acetylmuramoyl-L-alanine => ADP + H+ + phosphate + UDP-N-acetylmuramoyl-L-alanyl-D-glutamate in the cytosol. UDP-N-acetylmuramoyl-L-alanyl-D-glutamate synthetase (EC 6.3.2.9), encoded by g.2651.peg.3536 or g.2651.peg.834.
- meso-2,6-Diaminoheptanedioate + ATP + UDP-N-acetylmuramoyl-L-alanyl-D-glutamate => ADP + H+ + phosphate + UDP-N-acetylmuramoyl-L-alanyl-D-gamma-glutamyl-meso-2,6-diaminopimelate in the cytosol. UDP-N-acetylmuramoyl-L-alanyl-D-glutamyl-meso-2,6-diaminopimelate synthetase (EC 6.3.2.13), encoded by g.2651.peg.3996 or g.2651.peg.18.
- D-Alanyl-D-alanine + ATP + UDP-N-acetylmuramoyl-L-alanyl-D-gamma-glutamyl-meso-2,6-diaminopimelate => ADP + H+ + phosphate + UDP-N-acetylmuramoyl-L-alanyl-D-glutamyl-meso-2,6-diaminopimeloyl-D-alanyl-D-alanine in the cytosol. UDP-N-acetylmuramoyl-L-alanyl-D-glutamyl-meso-2,6-diaminopimeloyl-D-alanyl-D-alanine synthetase (EC 6.3.2.15), encoded by g.2651.peg.954 or g.2651.peg.1995 or g.2651.peg.4140 or g.2651.peg.4243.
- Undecaprenyl phosphate + UDP-N-acetylmuramoyl-L-alanyl-D-glutamyl-meso-2,6-diaminopimeloyl-D-alanyl-D-alanine => Undecaprenyl-diphospho-N-acetylmuramoyl-L-alanyl-D-glutamyl-meso-2,6-diaminopimeloyl-D-alanyl-D-alanine + UMP in the cytosol. phospho-N-acetylmuramoyl-pentapeptide-transferase (meso-2,6-diaminopimelate) (EC 2.7.8.13), encoded by g.2651.peg.366 or g.2651.peg.3578.
- UDP-N-acetyl-alpha-D-glucosamine(2-) + Undecaprenyl-diphospho-N-acetylmuramoyl-L-alanyl-D-glutamyl-meso-2,6-diaminopimeloyl-D-alanyl-D-alanine => H+ + Undecaprenyl-diphospho-N-acetylmuramoyl-(N-acetylglucosamine)-L-ala-D-glu-meso-2,6-diaminopimeloyl-D-ala-D-ala + UDP in the cytosol. UDP-N-acetylglucosamine-N-acetylmuramyl-(pentapeptide)pyrophosphoryl-undecaprenol N-acetylglucosamine transferase (EC 2.4.1.227), encoded by g.2651.peg.947 or g.2651.peg.1289.
- ATP + Ammonium + Undecaprenyl-diphospho-N-acetylmuramoyl-(N-acetylglucosamine)-L-ala-D-glu-meso-2,6-diaminopimeloyl-D-ala-D-ala => ADP + H+ + phosphate + Undecaprenyl-diphospho-N-acetylmuramoyl-(N-acetylglucosamine)-L-alanyl-D-glutaminyl-meso-2,6-diaminopimeloyl-D-alanyl-D-alanine in the cytosol. glutamine synthetase (uaagmda) (EC 6.3.1.2), encoded by g.2651.peg.1134 or g.2651.peg.678.
- Peptidoglycan polymer (n-1 subunits) + H+ + Undecaprenyl-diphospho-N-acetylmuramoyl-(N-acetylglucosamine)-L-ala-D-glu-meso-2,6-diaminopimeloyl-D-ala-D-ala => Peptidoglycan polymer (n subunits) + CO2 + Undecaprenyl diphosphate in the cytosol. Peptidoglycan subunit synthesis, encoded by g.2651.peg.4219 or g.2651.peg.2662.
- H2O + Undecaprenyl diphosphate => H+ + phosphate + Undecaprenyl phosphate in the cytosol. undecaprenyl-diphosphatase (EC 3.6.1.27), encoded by g.2651.peg.4195 or g.2651.peg.2202.
- UDP-N-acetyl-alpha-D-glucosamine(2-) + Undecaprenyl phosphate => UMP + Undecaprenyl diphospho N-acetyl-glucosamine in the cytosol. UDP-N-acetylglucosamine:undecaprenylphosphate N-acetylglucosamine -1-phosphate transferase (EC 2.7.8.33), encoded by g.2651.peg.584 or g.2651.peg.1514.
- UDP-N-acetylmuramoyl-L-alanyl-gamma-D-glutamyl-L-lysyl-D-alanyl-D-alanine + Undecaprenyl phosphate => Undecaprenyl-diphospho-N-acetylmuramoyl-L-alanyl-gamma-D-glutamyl-L-lysyl-D-alanyl-D-alanine + UMP in the cytosol. phospho-N-acetylmuramoyl-pentapeptide-transferase (gamma-glutamate) (EC 2.7.8.13), encoded by g.2651.peg.3578 or g.2651.peg.366.
- Undecaprenyl-diphospho-N-acetylmuramoyl-L-alanyl-gamma-D-glutamyl-L-lysyl-D-alanyl-D-alanine + UDP-N-acetyl-alpha-D-glucosamine(2-) => H+ + Undecaprenyl-diphospho-N-acetylmuramoyl-(N-acetylglucosamine)-L-alanyl-gamma-D-glutamyl-L-lysyl-D-alanyl-D-alanine + UDP in the cytosol. UDP-N-acetylglucosamine-N-acetylmuramyl-(pentapeptide)pyrophosphoryl-undecaprenol N-acetylglucosamine transferase (EC 2.4.1.227), encoded by g.2651.peg.947 or g.2651.peg.1289.
- ATP + Ammonium + Undecaprenyl-diphospho-N-acetylmuramoyl-(N-acetylglucosamine)-L-alanyl-gamma-D-glutamyl-L-lysyl-D-alanyl-D-alanine => ADP + H+ + phosphate + Undecaprenyl-diphospho-N-acetylmuramoyl-(N-acetylglucosamine)-L-alanyl-D-isoglutaminyl-L-lysyl-D-alanyl-D-alanine in the cytosol. glutamine synthetase (uaaGgla) (EC 6.3.1.2), encoded by g.2651.peg.678 or g.2651.peg.1134.
- Farnesyl diphosphate + 8 Isopentenyl diphosphate => 8 Diphosphate + Undecaprenyl diphosphate in the cytosol. Undecaprenyl diphosphate synthase (EC 2.5.1.31), encoded by g.2651.peg.721 or g.2651.peg.1027.